Pathway: Glycerolipid metabolism - Aquipseudomonas campi
KEGG pathway pcam00561
Organism: Aquipseudomonas campi (Prokaryotes > Bacteria > other Gammaproteobacteria > Aquipseudomonas)
Genes are placed on KEGG's reference pathway by orthology. The organism may not use every step.
Class: Metabolism > Lipid metabolism

## Acylglycerol degradation (module M00098, partly present)
(1) Triacylglycerol => 1,2-Diacyl-sn-glycerol. Triacylglycerol + H2O <=> 1,2-Diacyl-sn-glycerol + Fatty acid (R02250, EC 3.1.1.3). Catalysed by triacylglycerol lipase: HNE05_16720, HNE05_06205, HNE05_07405.
(2) 1,2-Diacyl-sn-glycerol => 1-Acylglycerol. 1,2-Diacyl-sn-glycerol + H2O <=> 1-Acylglycerol + Fatty acid (R02687, EC 3.1.1.3). Catalysed by triacylglycerol lipase: HNE05_16720, HNE05_06205, HNE05_07405.
(3) 1-Acylglycerol => Glycerol. Reaction R01351. No gene is listed for this step.

## Further reactions
sn-Glycerol 3-phosphate => 1-Acyl-sn-glycerol 3-phosphate. sn-Glycerol 3-phosphate + Acyl-CoA <=> 1-Acyl-sn-glycerol 3-phosphate + CoA (R00851, EC 2.3.1.15). Catalysed by glycerol-3-phosphate O-acyltransferase: plsB (HNE05_03120).
1-Acyl-sn-glycerol 3-phosphate => Phosphatidate. Phosphatidate + CoA <=> 1-Acyl-sn-glycerol 3-phosphate + Acyl-CoA (R02241, EC 2.3.1.51). Catalysed by 1-acyl-sn-glycerol-3-phosphate acyltransferase: HNE05_17865, HNE05_09580.
UDP-glucose => UDP-6-sulfoquinovose. UDP-glucose + Sulfite <=> UDP-6-sulfoquinovose + H2O (R05775, EC 3.13.1.1). Catalysed by UDP-sulfoquinovose synthase: HNE05_19550.
Glycerol => sn-Glycerol 3-phosphate. ATP + Glycerol <=> ADP + sn-Glycerol 3-phosphate (R00847, EC 2.7.1.30). Catalysed by glycerol kinase: glpK (HNE05_11645).
Acyl phosphate + sn-Glycerol 3-phosphate => 1-Acyl-sn-glycerol 3-phosphate. Acyl phosphate + sn-Glycerol 3-phosphate <=> 1-Acyl-sn-glycerol 3-phosphate + Orthophosphate (R12241, EC 2.3.1.275). Catalysed by acyl phosphate:glycerol-3-phosphate acyltransferase: plsY (HNE05_20185).
1,2-Diacyl-sn-glycerol => Phosphatidate. ATP + 1,2-Diacyl-sn-glycerol <=> ADP + Phosphatidate (R02240, EC 2.7.1.107). Catalysed by diacylglycerol kinase (ATP): HNE05_12745.
1,2-Diacyl-sn-glycerol => 1,2-Diacyl-3-alpha-D-glucosyl-sn-glycerol. UDP-glucose + 1,2-Diacyl-sn-glycerol <=> UDP + 1,2-Diacyl-3-alpha-D-glucosyl-sn-glycerol (R10850, EC 2.4.1.337). Catalysed by 1,2-diacylglycerol 3-alpha-glucosyltransferase/glucuronosyltransferase: HNE05_11185.
D-Glycerate => 2-Phospho-D-glycerate. D-Glycerate + ATP <=> 2-Phospho-D-glycerate + ADP (R08572, EC 2.7.1.165). Catalysed by glycerate 2-kinase: HNE05_05060.
Acyl-[acyl-carrier protein] => Acyl phosphate. Acyl-[acyl-carrier protein] + Orthophosphate <=> Acyl phosphate + Acyl-carrier protein (R12240, EC 2.3.1.274). Catalysed by phosphate acyltransferase: plsX (HNE05_05800).
